Organism: Petunia axillaris
Source: MapMan bin assignment (PLAZA 5.0)

Genes assigned to this bin (1):
- Peaxi162Scf00828g00019

MapMan bin: Cytoskeleton organisation > microfilament network > actin polymerisation > Arp2/3 actin polymerization initiation complex > component ArpC1
Identifier: 20.2.2.1.3
Parent bin: Cytoskeleton organisation > microfilament network > actin polymerisation > Arp2/3 actin polymerization initiation complex
